Organism: Rattus norvegicus (translated from human by orthology)
Evidence: text mining, prediction, high-throughput screens or automatic expansion of pathway diagrams; not curated as such by hand

Text-mined or predicted regulation:
1. Transcription factors without a cited paper, each regulates transcription of [this gene product]: A0A0A0MY02, A6K2T4, A6KIC0, Cux1, Etv4, Hbp1, Tgif2, Zhx2, Zkscan1 [ReMap, DoRothEA confidence D]; A0A8I5ZMQ8, Egr1, Esr1, Ets1, Foxa1, Foxp1, Hnf4a, Tfap2c [PAZAR, DoRothEA confidence D]; A6HTZ6, Ebf1 [ENCODE-proximal]; A6KC47 [PAZAR, ReMap, DoRothEA confidence B]; E2f4 [ARACNe-GTEx, PAZAR, DoRothEA confidence D]; Mbd1 [ARACNe-GTEx, ReMap, DoRothEA confidence C]

Target: A0A8I5ZTE9
Identifier: A0A8I5ZTE9